Organism: Parageobacillus caldoxylosilyticus NBRC 107762. Proteins placed by automatic annotation (unreviewed entries).

Sub-pathway: S-adenosylmethioninamine from S-adenosyl-L-methionine
Step 1 of 1: adenosylmethionine decarboxylase (EC 4.1.1.50). Genes: speH (GCA01S_011_00150, A0A023DCU8), speH (GCA01S_060_00380, A0A023DIZ1)
  S-adenosyl-L-methionine + H(+) = S-adenosyl 3-(methylsulfanyl)propylamine + CO2 [RHEA:15981]

Pathway: S-adenosylmethioninamine biosynthesis (amine and polyamine biosynthesis) in Parageobacillus caldoxylosilyticus NBRC 107762.
